Oribacterium_sp._NK2B42_[OrispNK2B42_FD]-draft (thh32/MiMiC2): pyruvate fermentation to butanol II (engineered)
Organism: Oribacterium sp. NK2B42
22 reactions and 4 genes.

1. Acetyl-CoA:acetyl-CoA C-acetyltransferase, EC 2.3.1.16, 2.3.1.9
   2 Acetyl-CoA <-> CoA + Acetoacetyl-CoA  (cytosol)
   Genes: scaffold00035_1655_498
   KEGG R00238; MetaNetX MNXR95194

2. (S)-3-Hydroxybutanoyl-CoA:NAD+ oxidoreductase, EC 1.1.1.35
   NAD + (S)-3-Hydroxybutyryl-CoA <-> H+ + NADH + Acetoacetyl-CoA  (cytosol)
   Genes: scaffold00002_26389_27306
   KEGG R01975; MetaNetX MNXR100541

3. butanal:NAD+ oxidoreductase (CoA-acylating), EC 1.2.1.10
   NAD + CoA + Butanal <-> H+ + NADH + Butyryl-CoA  (cytosol)
   Genes: scaffold00020_25610_23040
   KEGG R01172; MetaNetX MNXR96320

4. butanoyl-CoA:acetyl-CoA C-butanoyltransferase, EC 2.3.1.16
   Acetyl-CoA + Butyryl-CoA <-> CoA + 3-Oxohexanoyl-CoA  (cytosol)
   Genes: scaffold00035_1655_498
   KEGG R01177; MetaNetX MNXR95196

5. (S)-Hydroxyhexanoyl-CoA:NAD+ oxidoreductase, EC 1.1.1.35
   NAD + (S)-Hydroxyhexanoyl-CoA <-> H+ + NADH + 3-Oxohexanoyl-CoA  (cytosol)
   Genes: scaffold00002_26389_27306
   KEGG R04748; MetaNetX MNXR100543

6. (S)-3-Hydroxyhexadecanoyl-CoA:NAD+ oxidoreductase, EC 1.1.1.35
   NAD + (S)-3-Hydroxyhexadecanoyl-CoA <-> H+ + NADH + 3-Oxopalmitoyl-CoA  (cytosol)
   Genes: scaffold00002_26389_27306
   KEGG R04737; MetaNetX MNXR100548

7. (S)-3-Hydroxydodecanoyl-CoA:NAD+ oxidoreductase, EC 1.1.1.35
   NAD + (S)-3-Hydroxydodecanoyl-CoA <-> H+ + NADH + 3-Oxododecanoyl-CoA  (cytosol)
   Genes: scaffold00002_26389_27306
   KEGG R04741; MetaNetX MNXR100546

8. (S)-Hydroxydecanoyl-CoA:NAD+ oxidoreductase, EC 1.1.1.35
   NAD + (S)-Hydroxydecanoyl-CoA <-> H+ + NADH + 3-Oxodecanoyl-CoA  (cytosol)
   Genes: scaffold00002_26389_27306
   KEGG R04743; MetaNetX MNXR100545

9. (S)-Hydroxyoctanoyl-CoA:NAD+ oxidoreductase, EC 1.1.1.35
   NAD + (S)-Hydroxyoctanoyl-CoA <-> H+ + NADH + 3-Oxooctanoyl-CoA  (cytosol)
   Genes: scaffold00002_26389_27306
   KEGG R04745; MetaNetX MNXR100544

10. 3alpha,7alpha,24-trihydroxy-5beta-cholestanoyl-CoA:NAD+ oxidoreductase, EC 1.1.1.35
   NAD + 3alpha,7alpha,24-Trihydroxy-5beta-cholestanoyl-CoA <-> H+ + NADH + 3alpha,7alpha-Dihydroxy-5beta-24-oxocholestanoyl-CoA  (cytosol)
   Genes: scaffold00002_26389_27306
   KEGG R04810; MetaNetX MNXR109134

11. 3alpha,7alpha,12alpha,24-tetrahydroxy-5beta-cholestanoyl-CoA:NAD+ oxidoreductase, EC 1.1.1.35
   NAD + 3alpha,7alpha,12alpha,24-Tetrahydroxy-5beta-cholestanoyl-CoA <-> H+ + NADH + 3alpha,7alpha,12alpha-Trihydroxy-5beta-24-oxocholestanoyl-CoA  (cytosol)
   Genes: scaffold00002_26389_27306
   KEGG R04812; MetaNetX MNXR109136

12. 3alpha,7alpha,12alpha,24-tetrahydroxy-5beta-cholestanoyl-CoA:NAD+ oxidoreductase, EC 1.1.1.35
   NAD + (24R,25R)-3alpha,7alpha,12alpha,24-Tetrahydroxy-5beta-cholestan-26- oyl-CoA <-> H+ + NADH + 3alpha,7alpha,12alpha-Trihydroxy-5beta-24-oxocholestanoyl-CoA  (cytosol)
   Genes: scaffold00002_26389_27306

13. (3S)-3-Hydroxyacyl-CoA:NAD+ oxidoreductase, EC 1.1.1.35
   NAD + (Hydroxymethylphenyl)succinyl-CoA <-> H+ + NADH + Benzoylsuccinyl-CoA  (cytosol)
   Genes: scaffold00002_26389_27306
   KEGG R05575; MetaNetX MNXR109693

14. (S)-3-hydroxyacyl-CoA:NAD+ oxidoreductase, EC 1.1.1.157
   H+ + NADH + 3-Oxoadipyl-CoA -> NAD + (3S)-3-Hydroxyadipyl-CoA  (cytosol)
   Genes: scaffold00002_26389_27306 or scaffold00061_8722_7895
   KEGG R06941; MetaNetX MNXR100555

15. (3S)-3-Hydroxyacyl-CoA:NAD+ oxidoreductase, EC 1.1.1.35
   NAD + (S)-3-Hydroxyacyl-CoA <-> H+ + NADH + 3-Oxoacyl-CoA  (cytosol)
   Genes: scaffold00002_26389_27306
   KEGG R01778; MetaNetX MNXR100551

16. (S)-3-Hydroxytetradecanoyl-CoA:NAD+ oxidoreductase, EC 1.1.1.35
   H+ + NADH + 3-Oxotetradecanoyl-CoA -> NAD + (S)-3-Hydroxytetradecanoyl-CoA  (cytosol)
   Genes: scaffold00002_26389_27306
   KEGG R04739; MetaNetX MNXR100547

17. rxn07680, EC 1.1.1.35
   NAD + 3-Hydroxy-OPC8-CoA <-> H+ + NADH + 3-Oxo-OPC8-CoA  (cytosol)
   Genes: scaffold00002_26389_27306
   KEGG R07890; MetaNetX MNXR111473

18. rxn07684, EC 1.1.1.35
   NAD + 3-Hydroxy-OPC6-CoA <-> H+ + NADH + 3-Oxo-OPC6-CoA  (cytosol)
   Genes: scaffold00002_26389_27306
   KEGG R07894; MetaNetX MNXR111477

19. rxn07688, EC 1.1.1.35
   NAD + 3-Hydroxy-OPC4-CoA <-> H+ + NADH + 3-Oxo-OPC4-CoA  (cytosol)
   Genes: scaffold00002_26389_27306
   KEGG R07898; MetaNetX MNXR111481

20. 3-hydroxy-5-methylhex-4-enoyl-CoA:NAD+ oxidoreductase, EC 1.1.1.35
   NAD + 3-Hydroxy-5-methylhex-4-enoyl-CoA <-> H+ + NADH + 5-Methyl-3-oxo-4-hexenoyl-CoA  (cytosol)
   Genes: scaffold00002_26389_27306
   KEGG R08094; MetaNetX MNXR111673

21. 3-hydroxyacyl-CoA dehydrogenase (3-oxooctadecanoyl-CoA), EC 1.1.1.35
   NAD + (S)-3-Hydroxyoctadecanoyl-CoA -> H+ + NADH + 3-Oxostearoyl-CoA  (cytosol)
   Genes: scaffold00002_26389_27306

22. 3-Hydroxy-2-methylpropanoate:NAD+ oxidoreductase, EC 1.1.1.35
   NAD + (2R)-3-hydroxy-2-methylpropanoate <-> H+ + NADH + (2S)-2-methyl-3-oxopropanoate  (cytosol)
   Genes: scaffold00002_26389_27306